Organism: Mycolicibacterium rutilum. Proteins placed by automatic annotation (unreviewed entries).

Sub-pathway: AMP from ADP
Step 1 of 1: adenylate kinase (EC 2.7.4.3). Genes: adk (SAMN04489835_5844, A0A1H6LWF5)
  AMP + ATP = 2 ADP [RHEA:12973]

Sub-pathway: AMP from adenine
Step 1 of 1: adenine phosphoribosyltransferase (EC 2.4.2.7). Genes: apt (SAMN04489835_4631, A0A1H6LAC1)
  AMP + diphosphate = 5-phospho-alpha-D-ribose 1-diphosphate + adenine [RHEA:16609]

Pathway: AMP biosynthesis via salvage pathway (purine metabolism) in Mycolicibacterium rutilum.
